Menaquinone biosynthesis in Methyloradius palustris Zm11

Genome GCF_019703875.1 (Betaproteobacteria); 3 of 12 orthologous groups present.

- MenH, 2-succinyl-6-hydroxy-2,4-cyclohexadiene-1-carboxylate synthase (COG0596; EC 4.2.99.20): ZMTM_RS02775 (WP_221764814.1, 275 aa), ZMTM_RS10780 (WP_221763851.1, 271 aa), ZMTM_RS11580 (WP_221763996.1, 320 aa), ZMTM_RS13280 (WP_221764301.1, 301 aa)
  5-enolpyruvoyl-6-hydroxy-2-succinyl-cyclohex-3-ene-1-carboxylate = (1R,6R)-6-hydroxy-2-succinyl-cyclohexa-2,4-diene-1-carboxylate + pyruvate
- MenE/FadK, O-succinylbenzoic acid-CoA ligase (COG0318; EC 6.2.1.26): ZMTM_RS13195 (WP_221764284.1, 712 aa)
  2-succinylbenzoate + ATP + CoA = 2-succinylbenzoyl-CoA + AMP + diphosphate
- FadM, 1,4-dihydroxy-2-naphthoyl-CoA hydrolase (COG0824; EC 3.1.2.28): ZMTM_RS11750 (WP_225907031.1, 143 aa)
  1,4-dihydroxy-2-naphthoyl-CoA + H2O = 1,4-dihydroxy-2-naphthoate + CoA + H(+)
Not found in this genome: MenF (COG1169), MenD (COG1165), MenC (COG1441), MenB (COG0447), MenA (COG1575), MqnA (COG1427), Add (COG1816), MtnN (COG0775), MqnD (COG2107)
